RNA biosynthesis > DNA-dependent RNA polymerase (Pol) complexes > Pol I catalytic components > subunit 1
Capsicum annuum, MapMan bin assignment (PLAZA 5.0)

Identifier: 15.1.1.1
Parent bin: RNA biosynthesis > DNA-dependent RNA polymerase (Pol) complexes > Pol I catalytic components

Genes assigned to this bin (1):
- CAN.G128.23
